EMBL GEMs Marinobacterium georgiense DSM 11526: Tyrosine, Tryptophan, and Phenylalanine Metabolism
Organism: Marinobacterium georgiense DSM 11526
20 reactions and 30 genes.
The model file names no subsystems; reactions are grouped by the subsystem or pathway that their identifiers have in BiGG, VMH, KEGG or MetaCyc, so a group may be only a fragment of its pathway.

- D-Erythrose 4-phosphate + H2O + Phosphoenolpyruvate => 2-Dehydro-3-deoxy-D-arabino-heptonate 7-phosphate + Phosphate in the cytosol. 3-deoxy-D-arabino-heptulosonate 7-phosphate synthetase (EC 2.5.1.54), encoded by WP_091821506.1 or WP_091824284.1.
- 2-Dehydro-3-deoxy-D-arabino-heptonate 7-phosphate => 3-Dehydroquinate + Phosphate in the cytosol. 3-dehydroquinate synthase (EC 4.2.3.4), encoded by WP_091827238.1.
- 3-Dehydroquinate => 3-Dehydroshikimate + H2O in the cytosol. 3-dehydroquinate dehydratase, irreversible (EC 4.2.1.10), encoded by WP_091825343.1.
- 3-Dehydroshikimate + H+ + NADPH <=> NADP+ + Shikimate in the cytosol. Shikimate dehydrogenase (EC 1.1.1.282), encoded by WP_091827505.1.
- ATP + Shikimate => ADP + H+ + Shikimate 5-phosphate in the cytosol. Shikimate kinase (EC 2.7.1.71), encoded by WP_091827237.1.
- Phosphoenolpyruvate + Shikimate 5-phosphate <=> 5-O-(1-Carboxyvinyl)-3-phosphoshikimate + Phosphate in the cytosol. 3-phosphoshikimate 1-carboxyvinyltransferase (EC 2.5.1.19), encoded by WP_091825043.1 or WP_091825602.1.
- 5-O-(1-Carboxyvinyl)-3-phosphoshikimate => Chorismate + Phosphate in the cytosol. Chorismate synthase (EC 4.2.3.5), encoded by WP_091823133.1.
- Chorismate + L-Glutamine => Anthranilate + L-Glutamate + H+ + Pyruvate in the cytosol. Anthranilate synthase (EC 4.1.3.27), encoded by WP_091827119.1 or WP_091827194.1 or WP_091827195.1 or (WP_091825419.1 and WP_091827195.1) or (WP_091827194.1 and WP_091827195.1).
- Anthranilate + 5-Phospho-alpha-D-ribose 1-diphosphate => Diphosphate + N-(5-Phospho-D-ribosyl)anthranilate in the cytosol. Anthranilate phosphoribosyltransferase (EC 2.4.2.18), encoded by WP_091824445.1 or WP_091825421.1 or WP_091827194.1 or WP_091827195.1.
- N-(5-Phospho-D-ribosyl)anthranilate => 1-(2-Carboxyphenylamino)-1-deoxy-D-ribulose 5-phosphate in the cytosol. Phosphoribosylanthranilate isomerase (irreversible) (EC 5.3.1.24), encoded by WP_091823090.1.
- 1-(2-Carboxyphenylamino)-1-deoxy-D-ribulose 5-phosphate + H+ => C'-(3-Indolyl)-glycerol 3-phosphate + CO2 + H2O in the cytosol. Indole-3-glycerol-phosphate synthase (EC 4.1.1.48), encoded by WP_091825424.1.
- C'-(3-Indolyl)-glycerol 3-phosphate + L-Serine => Glyceraldehyde 3-phosphate + H2O + L-Tryptophan in the cytosol. Tryptophan synthase (indoleglycerol phosphate) (EC 4.2.1.20), encoded by WP_091826971.1 and WP_091826972.1.
- C'-(3-Indolyl)-glycerol 3-phosphate => Glyceraldehyde 3-phosphate + Indole in the cytosol. Tryptophan synthase (indoleglycerol phosphate) (EC 4.2.1.20), encoded by WP_091826972.1.
- Indole + L-Serine => H2O + L-Tryptophan in the cytosol. Tryptophan synthase (indole) (EC 4.2.1.20), encoded by WP_091826548.1 or WP_091826971.1.
- 2-Oxoglutarate + L-Phenylalanine <=> L-Glutamate + Phenylpyruvate in the cytosol. Phenylalanine transaminase (EC 2.6.1.9), encoded by WP_091823581.1 or WP_091823791.1 or WP_091823854.1 or WP_091825599.1 or WP_091826653.1 or WP_091826782.1.
- 2-Oxoglutarate + L-Tyrosine <=> 3-(4-Hydroxyphenyl)pyruvate + L-Glutamate in the cytosol. Tyrosine transaminase (EC 2.6.1.1, 2.6.1.5, 2.6.1.57), encoded by WP_091823581.1 or WP_091823791.1 or WP_091825599.1 or WP_091826653.1 or WP_091826782.1.
- CoA + Phenylpyruvate + Ferredoxin (oxidized form 4:2) <=> CO2 + H+ + Phenylacetyl-CoA + Ferredoxin (reduced form 4:2) in the cytosol. Indolepyruvate ferredoxin oxidoreductase (phenylpyvurate), encoded by WP_091823632.1 and WP_091823635.1.
- Chorismate => Prephenate in the cytosol. Chorismate mutase (EC 5.4.99.5), encoded by WP_091825597.1.
- NAD+ + Prephenate => 3-(4-Hydroxyphenyl)pyruvate + CO2 + NADH in the cytosol. Prephenate dehydrogenase (EC 1.3.1.12), encoded by WP_091825602.1.
- H+ + Prephenate => CO2 + H2O + Phenylpyruvate in the cytosol. Prephenate dehydratase (EC 4.2.1.91), encoded by WP_091825597.1 or WP_091827031.1.